Organism: Amycolatopsis cihanbeyliensis. Proteins placed by automatic annotation (unreviewed entries).

Other members. Genes: FB471_5493 (A0A542DRN6)

Pathway: glycosylphosphatidylinositol-anchor biosynthesis (glycolipid biosynthesis) in Amycolatopsis cihanbeyliensis.
